UMP biosynthesis via salvage pathway in Anoxybacillus kestanbolensis

Class: Pyrimidine metabolism. Proteins placed by automatic annotation (unreviewed entries).

Sub-pathway: UMP from uracil
Step 1 of 1: uracil phosphoribosyltransferase (EC 2.4.2.9). Genes: upp (BO219_08185, A0A1V3FQ28)
  UMP + diphosphate = 5-phospho-alpha-D-ribose 1-diphosphate + uracil [RHEA:13017]

Sub-pathway: UMP from uridine
Step 1 of 1: uridine/cytidine kinase (EC 2.7.1.48). Genes: udk (BO219_06665, A0A1V3FTX9)
  uridine + ATP = UMP + ADP + H(+) [RHEA:16825]
  cytidine + ATP = CMP + ADP + H(+) [RHEA:24674]
